# Galactose metabolism - Entomospira nematocerorum
KEGG pathway enem00052
Organism: Entomospira nematocerorum (Prokaryotes > Bacteria > Spirochaetota > Entomospira)
The steps and any description are KEGG's general ones. This genome's genes are matched to them by orthology.
Only part of this genome's gene assignments is listed here.
Class: Metabolism > Carbohydrate metabolism

[Reactions]
* UDP-alpha-D-galactose <=> UDP-glucose. UDP-glucose <=> UDP-alpha-D-galactose (R00291, EC 5.1.3.2). Catalysed by UDP-glucose 4-epimerase: galE (PVA44_03640).
* D-Tagatose 6-phosphate <=> D-Tagatose 1,6-bisphosphate. D-Tagatose 6-phosphate + ATP <=> D-Tagatose 1,6-bisphosphate + ADP (R03236, EC 2.7.1.11). Catalysed by 6-phosphofructokinase 1: PVA44_01905.
* D-Tagatose 1,6-bisphosphate <=> Glycerone phosphate + D-Glyceraldehyde 3-phosphate (R01069, EC 4.1.2.40). Catalysed by tagatose 1,6-diphosphate aldolase GatY/KbaY: gatY (PVA44_07255).
* D-Tagatose 6-phosphate <=> D-Tagatose 1,6-bisphosphate. CTP + D-Tagatose 6-phosphate <=> CDP + D-Tagatose 1,6-bisphosphate (R03237, EC 2.7.1.11). Catalysed by 6-phosphofructokinase 1: PVA44_01905.
* D-Tagatose 6-phosphate <=> D-Tagatose 1,6-bisphosphate. UTP + D-Tagatose 6-phosphate <=> UDP + D-Tagatose 1,6-bisphosphate (R03238, EC 2.7.1.11). Catalysed by 6-phosphofructokinase 1: PVA44_01905.
* D-Tagatose 6-phosphate <=> D-Tagatose 1,6-bisphosphate. ITP + D-Tagatose 6-phosphate <=> IDP + D-Tagatose 1,6-bisphosphate (R03239, EC 2.7.1.11). Catalysed by 6-phosphofructokinase 1: PVA44_01905.
* alpha-D-Glucose <=> alpha-D-Glucose 6-phosphate. ATP + alpha-D-Glucose <=> ADP + alpha-D-Glucose 6-phosphate (R01786, EC 2.7.1.1). Catalysed by hexokinase: PVA44_06975.
* Lactose => Lactose 6'-phosphate. Protein N(pi)-phospho-L-histidine + Lactose <=> Protein histidine + Lactose 6'-phosphate (R04393, EC 2.7.1.207). Catalysed by lactose PTS system EIIA component: PVA44_07270; lactose PTS system EIICB component: PVA44_07265.
* Lactose 6'-phosphate => D-Galactose 6-phosphate. Lactose 6'-phosphate + H2O <=> beta-D-Glucose + D-Galactose 6-phosphate (R03256, EC 3.2.1.85). Catalysed by 6-phospho-beta-galactosidase: lacG (PVA44_07260).
* D-Galactose 6-phosphate <=> D-Tagatose 6-phosphate (R03240, EC 5.3.1.26). Catalysed by galactose-6-phosphate isomerase: rpiB (PVA44_07275), PVA44_07280.
